# Arginine and proline metabolism - Streptococcus milleri
KEGG pathway smie00330
Organism: Streptococcus milleri (Prokaryotes > Bacteria > Bacilli > Streptococcus)
Genes are placed on KEGG's reference pathway by orthology. The organism may not use every step.
Class: Metabolism > Amino acid metabolism

## Proline biosynthesis, glutamate => proline (module M00015, complete in this genome)
1. L-Glutamate => L-Glutamyl 5-phosphate. ATP + L-Glutamate <=> ADP + L-Glutamyl 5-phosphate (R00239, EC 2.7.2.11). Catalysed by glutamate 5-kinase: proB (NCTC11169_00735).
2. L-Glutamyl 5-phosphate => L-Glutamate 5-semialdehyde. L-Glutamate 5-semialdehyde + Orthophosphate + NADP+ <=> L-Glutamyl 5-phosphate + NADPH + H+ (R03313, EC 1.2.1.41). Catalysed by glutamate-5-semialdehyde dehydrogenase: proA (NCTC11169_00736).
3. L-Glutamate 5-semialdehyde <=> (S)-1-Pyrroline-5-carboxylate. L-Glutamate 5-semialdehyde <=> (S)-1-Pyrroline-5-carboxylate + H2O (R03314). Non-enzymatic.
4. (S)-1-Pyrroline-5-carboxylate <=> L-Proline. L-Proline + NADP+ <=> (S)-1-Pyrroline-5-carboxylate + NADPH + H+ (R01251, EC 1.5.1.2). Catalysed by pyrroline-5-carboxylate reductase: proC (NCTC11169_00737).

## Further reactions
(S)-1-Pyrroline-5-carboxylate <=> L-Proline. L-Proline + NAD+ <=> (S)-1-Pyrroline-5-carboxylate + NADH + H+ (R01248, EC 1.5.1.2). Catalysed by pyrroline-5-carboxylate reductase: proC.
L-1-Pyrroline-3-hydroxy-5-carboxylate => Hydroxyproline. Hydroxyproline + NAD+ <=> L-1-Pyrroline-3-hydroxy-5-carboxylate + NADH + H+ (R03291, EC 1.5.1.2). Catalysed by pyrroline-5-carboxylate reductase: proC.
L-1-Pyrroline-3-hydroxy-5-carboxylate => Hydroxyproline. Hydroxyproline + NADP+ <=> L-1-Pyrroline-3-hydroxy-5-carboxylate + NADPH + H+ (R03293, EC 1.5.1.2). Catalysed by pyrroline-5-carboxylate reductase: proC.

## Modules complete in this genome
Proline biosynthesis, glutamate => proline (M00015)
